KDO(2)-lipid A biosynthesis in Sandaracinus amylolyticus

Class: Glycolipid biosynthesis. Proteins placed by automatic annotation (unreviewed entries).

Other members. Genes: DB32_002873 (A0A0F6SES9)
